One subsystem of EMBL GEMs Rathayibacter toxicus WAC3373, a genome-scale metabolic model of Rathayibacter toxicus WAC3373: 9 reactions and 9 genes.
The model file names no subsystems; reactions are grouped by the subsystem or pathway that their identifiers have in BiGG, VMH, KEGG or MetaCyc, so a group may be only a fragment of its pathway.

reaction | equation | compartment | EC | gene rule | PMID
Beta-D-Glucose-6-phosphate NADP+ 1-oxoreductase | Nicotinamide adenine dinucleotide phosphate + Beta D glucose 6 phosphate -> 6-phospho-D-glucono-1,5-lactone + H+ + Nicotinamide adenine dinucleotide phosphate - reduced | cytosol | 1.1.1.49 | zwf [WP_027691984_1] or AYW78_RS07665 [WP_027692358_1] | -
Glucose 6-phosphate dehydrogenase | D-Glucose 6-phosphate + Nicotinamide adenine dinucleotide phosphate <-> 6-phospho-D-glucono-1,5-lactone + H+ + Nicotinamide adenine dinucleotide phosphate - reduced | cytosol | 1.1.1.49 | zwf [WP_027691420_1] or zwf [WP_027691984_1] or AYW78_RS07665 [WP_027692358_1] | -
6-phosphogluconolactonase | 6-phospho-D-glucono-1,5-lactone + H2O -> 6-Phospho-D-gluconate + H+ | cytosol | 3.1.1.31 | pgl [WP_042734102_1] | -
Phosphogluconate dehydrogenase | 6-Phospho-D-gluconate + Nicotinamide adenine dinucleotide phosphate -> CO2 + Nicotinamide adenine dinucleotide phosphate - reduced + D-Ribulose 5-phosphate | cytosol | 1.1.1.44 | gnd [WP_027692769_1] or WP_081656839.1 | -
Ribulose 5-phosphate 3-epimerase | D-Ribulose 5-phosphate <-> D-Xylulose 5-phosphate | cytosol | 5.1.3.1 | rpe [WP_027691470_1] | -
Transketolase | Alpha-D-Ribose 5-phosphate + D-Xylulose 5-phosphate <-> Glyceraldehyde 3-phosphate + Sedoheptulose 7-phosphate | cytosol | 2.2.1.1 | tkt [WP_042734100_1] | -
Transaldolase | Glyceraldehyde 3-phosphate + Sedoheptulose 7-phosphate <-> D-Erythrose 4-phosphate + D-Fructose 6-phosphate | cytosol | 2.2.1.2 | tal [WP_027691418_1] | -
Transketolase | D-Erythrose 4-phosphate + D-Xylulose 5-phosphate <-> D-Fructose 6-phosphate + Glyceraldehyde 3-phosphate | cytosol | 2.2.1.1 | tkt [WP_042734100_1] | -
Ribose-5-phosphate isomerase | Alpha-D-Ribose 5-phosphate <-> D-Ribulose 5-phosphate | cytosol | 5.3.1.6 | AYW78_RS05670 [WP_027691290_1] | -

Subsystem: Pentose phosphate pathway